Path2Models BMID000000140986: Propanoate metabolism
Organism: Caulobacter sp. (strain K31)
22 reactions and 60 genes.
The model assigns no subsystems; reactions are grouped by the KEGG pathway of their KEGG reaction, so a group may be only a fragment of its pathway. Arrows are two-way because the pipeline did not curate directions.

1. Acetyl-CoA:acetyl-CoA C-acetyltransferase (MNXR341_i), EC 2.3.1.16, 2.3.1.9
   CoA + acetoacetyl-CoA(4-) ⇌ 2 acetyl-CoA(4-)  (intracellular)
   Genes: Caul_0126 or Caul_1001 or Caul_1270 or Caul_1696 or Caul_1953 or Caul_2916 or Caul_3311 or Caul_3619 or Caul_4010 or Caul_4515 or Caul_4519 or Caul_4752 or Caul_5144

2. 3-Oxopropanoate:NAD+ oxidoreductase (decarboxylating, CoA-acetylating) (MNXR3607_i), EC 1.2.1.-, 1.2.1.18, 1.2.1.27
   CoA + 3-oxopropanoate + NAD(+) ⇌ NADH(2-) + CO(2) + acetyl-CoA(4-)  (intracellular)
   Genes: Caul_1409 or MetaCyc_GH0Y_1418_MONOMER

3. 3-Oxopropanoate:NADP+ oxidoreductase (decarboxylating, CoA-acetylating) (MNXR5704_i), EC 1.2.1.-, 1.2.1.18
   CO(2) + acetyl-CoA(4-) + NADPH ⇌ CoA + 3-oxopropanoate + NADP(+)  (intracellular)
   Genes: Caul_1409

4. L-Alanine:3-oxopropanoate aminotransferase (MNXR738_i), EC 2.6.1.18
   3-oxopropanoate + L-alanine zwitterion ⇌ beta-alanine zwitterion + pyruvate  (intracellular)
   Genes: Caul_3957 or MetaCyc_GH0Y_4006_MONOMER

5. beta-alanine:2-oxoglutarate aminotransferase (MNXR32735_i), EC 2.6.1.19, 2.6.1.55
   3-oxopropanoate + L-glutamate ⇌ beta-alanine zwitterion + 2-oxoglutarate  (intracellular)
   Genes: Caul_3957

6. 3-oxopropanoate:NADP+ oxidoreductase (CoA-malonylating) (MNXR8994_i), EC 1.2.1.-, 1.2.1.18, 1.2.1.75
   H(+) + malonyl-CoA(5-) + NADPH ⇌ CoA + 3-oxopropanoate + NADP(+)  (intracellular)
   Genes: Caul_1409

7. Acetyl-CoA:carbon-dioxide ligase (ADP-forming) (MNXR358_i), EC 6.4.1.2
   H(+) + malonyl-CoA(5-) + ADP + phosphate ⇌ acetyl-CoA(4-) + ATP + bicarbonate  (intracellular)
   Genes: Caul_0734 or Caul_2564 or Caul_2565 or Caul_4978

8. Propanoyl-CoA:carbon-dioxide ligase (ADP-forming) (MNXR4384_i), EC 6.4.1.3
   H(+) + (S)-methylmalonyl-CoA(5-) + ADP + phosphate ⇌ ATP + bicarbonate + propionyl-CoA(4-)  (intracellular)
   Genes: Caul_2999 or Caul_3000 or Caul_3163

9. (S)-Methylmalonate semialdehyde:NAD+ oxidoreductase (CoA-propanoylating) (MNXR3609_i), EC 1.2.1.27
   CoA + NAD(+) + (S)-methylmalonate semialdehyde ⇌ NADH(2-) + CO(2) + propionyl-CoA(4-)  (intracellular)
   Genes: Caul_1409

10. 3-Oxopropanoate:NAD+ oxidoreductase (decarboxylating, CoA-acetylating) (MNXR15324_i), EC 1.2.1.18
   H(+) + NADH(2-) + (R)-methylmalonyl-CoA(5-) ⇌ CoA + NAD(+) + (S)-methylmalonate semialdehyde  (intracellular)
   Genes: Caul_1409

11. Propane-1,3-diol:NAD+ 1-oxidoreductase (MNXR15038_i), EC 1.1.1.1, 1.1.1.202
   H(+) + NADH(2-) + propanal ⇌ propan-1-ol + NAD(+)  (intracellular)
   Genes: MetaCyc_GH0Y_5357_MONOMER or MetaCyc_GH0Y_5167_MONOMER or MetaCyc_GH0Y_5169_MONOMER or MetaCyc_GH0Y_432_MONOMER or MetaCyc_GH0Y_438_MONOMER or MetaCyc_GH0Y_502_MONOMER or MetaCyc_GH0Y_646_MONOMER or MetaCyc_GH0Y_744_MONOMER or MetaCyc_GH0Y_1550_MONOMER or MetaCyc_GH0Y_1919_MONOMER or MetaCyc_GH0Y_1928_MONOMER or MetaCyc_GH0Y_2357_MONOMER or MetaCyc_GH0Y_2402_MONOMER or MetaCyc_GH0Y_2477_MONOMER or MetaCyc_GH0Y_3092_MONOMER or MetaCyc_GH0Y_3162_MONOMER or MetaCyc_GH0Y_4883_MONOMER or MetaCyc_GH0Y_5074_MONOMER

12. Propionyladenylate:CoA propionyltransferase (MNXR5630_i), EC 6.2.1.1, 6.2.1.17
   H(+) + AMP + propionyl-CoA(4-) ⇌ CoA + propanoyl-AMP(1-)  (intracellular)
   Genes: Caul_0111

13. ATP:propanoate adenylyltransferase (MNXR5887_i), EC 2.8.3.1, 6.2.1.1, 6.2.1.17
   H(+) + ATP + propionate ⇌ diphosphate(3-) + propanoyl-AMP(1-)  (intracellular)
   Genes: Caul_0111

14. Propanoyl-CoA:(acceptor) 2,3-oxidoreductase (MNXR59645_i), EC 1.3.8.7, 1.3.99.3
   Electron-transferring flavoprotein + propionyl-CoA(4-) ⇌ a reduced electron-transfer flavoprotein + acryloyl-CoA(4-)  (intracellular)
   Genes: Caul_0130 or Caul_1886 or Caul_1894

15. 3-Hydroxypropionyl-CoA hydro-lyase (MNXR4458_i), EC 4.2.1.116, 4.2.1.17
   H2O + acryloyl-CoA(4-) ⇌ 3-hydroxypropanoyl-CoA(4-)  (intracellular)
   Genes: Caul_0125 or Caul_0249 or Caul_3052 or Caul_4465 or Caul_5310

16. glycerone-phosphate phosphate-lyase (methylglyoxal-forming) (MNXR3520_i), EC 4.2.3.3
   methylglyoxal + phosphate ⇌ glycerone phosphate  (intracellular)
   Genes: Caul_1248 or MetaCyc_GH0Y_1255_MONOMER

17. ATP:propanoate phosphotransferase (MNXR4375_i), EC 2.7.2.1, 2.7.2.15
   ATP + propionate ⇌ propanoyl phosphate + ADP  (intracellular)
   Genes: Caul_1954

18. 1-aminocyclopropane-1-carboxylate aminohydrolase (isomerizing) (MNXR8529_i), EC 3.5.99.7
   NH4(+) + 2-oxobutanoate ⇌ 1-aminocyclopropanecarboxylic acid zwitterion + H2O  (intracellular)
   Genes: MetaCyc_GH0Y_3209_MONOMER

19. Succinate:CoA ligase (ADP-forming) (MNXR4958_i), EC 6.2.1.4, 6.2.1.5
   ADP + phosphate + succinyl-CoA(5-) ⇌ CoA + succinate(2-) + ATP  (intracellular)
   Genes: Caul_0229 or Caul_0230

20. Succinate:CoA ligase (GDP-forming) (MNXR55927_i), EC 6.2.1.4
   H(+) + CoA + succinate(2-) + GTP ⇌ GDP(2-) + phosphate + succinyl-CoA(5-)  (intracellular)
   Genes: Caul_0229 or Caul_0230

21. (R)-Methylmalonyl-CoA CoA-carbonylmutase (MNXR3604_i), EC 5.4.99.2
   succinyl-CoA(5-) ⇌ (R)-methylmalonyl-CoA(5-)  (intracellular)
   Genes: Caul_3629 or Caul_3630

22. Methylmalonyl-CoA epimerase (MNXR3601_i), EC 5.1.99.1
   (R)-methylmalonyl-CoA(5-) ⇌ (S)-methylmalonyl-CoA(5-)  (intracellular)
   Genes: Caul_2814

Genes: Caul_0229, Caul_0230, Caul_0126, Caul_1001, Caul_1270, Caul_1696, Caul_1953, Caul_2916, Caul_3311, Caul_3619, Caul_4010, Caul_4515, Caul_4519, Caul_4752, Caul_5144, Caul_3629, Caul_3630, Caul_2814, Caul_2999, Caul_3000, Caul_3163, Caul_1409, Caul_0125, Caul_0249, Caul_3052, Caul_4465, Caul_5310, MetaCyc_GH0Y_1418_MONOMER, Caul_3957, MetaCyc_GH0Y_4006_MONOMER, Caul_1248, MetaCyc_GH0Y_1255_MONOMER, Caul_0734, Caul_2564, Caul_2565, Caul_4978, Caul_0111, Caul_1954, Caul_0130, Caul_1886, Caul_1894, MetaCyc_GH0Y_3209_MONOMER, MetaCyc_GH0Y_5357_MONOMER, MetaCyc_GH0Y_5167_MONOMER, MetaCyc_GH0Y_5169_MONOMER, MetaCyc_GH0Y_432_MONOMER, MetaCyc_GH0Y_438_MONOMER, MetaCyc_GH0Y_502_MONOMER, MetaCyc_GH0Y_646_MONOMER, MetaCyc_GH0Y_744_MONOMER, MetaCyc_GH0Y_1550_MONOMER, MetaCyc_GH0Y_1919_MONOMER, MetaCyc_GH0Y_1928_MONOMER, MetaCyc_GH0Y_2357_MONOMER, MetaCyc_GH0Y_2402_MONOMER, MetaCyc_GH0Y_2477_MONOMER, MetaCyc_GH0Y_3092_MONOMER, MetaCyc_GH0Y_3162_MONOMER, MetaCyc_GH0Y_4883_MONOMER, MetaCyc_GH0Y_5074_MONOMER